Threonine and Lysine Metabolism in Flexithrix dorotheae DSM 6795
Subsystem of EMBL GEMs Flexithrix dorotheae DSM 6795, a genome-scale metabolic model of Flexithrix dorotheae DSM 6795. It holds 12 reactions and 21 genes.
The model file names no subsystems; reactions are grouped by the subsystem or pathway that their identifiers have in BiGG, VMH, KEGG or MetaCyc, so a group may be only a fragment of its pathway.

1. Aspartate kinase, EC 2.7.2.4
   L-Aspartate + ATP <=> 4-Phospho-L-aspartate + ADP  (cytosol)
   Genes: WP_020526584.1 or WP_020529148.1

2. Aspartate-semialdehyde dehydrogenase, EC 1.2.1.11
   L-Aspartate 4-semialdehyde + NADP+ + Phosphate <=> 4-Phospho-L-aspartate + H+ + NADPH  (cytosol)
   Genes: WP_020532835.1

3. L-allo-threonine dehydrogenase, EC 1.1.1.381
   L-Allo-threonine + NADP+ <=> L-2-Amino-3-oxobutanoate + H+ + NADPH  (cytosol)
   Genes: WP_020528613.1 or WP_020531223.1 or WP_026210499.1

4. Homoserine dehydrogenase (NADPH), EC 1.1.1.3
   L-Homoserine + NADP+ <=> L-Aspartate 4-semialdehyde + H+ + NADPH  (cytosol)
   Genes: WP_020527930.1 or WP_020529148.1 or WP_020529499.1

5. Dihydrodipicolinate synthase
   L-Aspartate 4-semialdehyde + Pyruvate => 2,3-Dihydrodipicolinate + H+ + 2 H2O  (cytosol)
   Genes: WP_020527511.1 or WP_020528906.1 or WP_020533642.1

6. Dihydrodipicolinate reductase (NADPH), EC 1.3.1.26
   2,3-Dihydrodipicolinate + H+ + NADPH => NADP+ + 2,3,4,5-Tetrahydrodipicolinate  (cytosol)
   Genes: WP_020526444.1

7. Tetrahydrodipicolinate succinylase, EC 2.3.1.117
   H2O + Succinyl-CoA + 2,3,4,5-Tetrahydrodipicolinate => CoA + N-Succinyl-2-L-amino-6-oxoheptanedioate  (cytosol)
   Genes: WP_020532779.1 or WP_020533555.1

8. Succinyldiaminopimelate transaminase, EC 2.6.1.17
   2-Oxoglutarate + N-Succinyl-LL-2,6-diaminoheptanedioate <=> L-Glutamate + N-Succinyl-2-L-amino-6-oxoheptanedioate  (cytosol)

9. Succinyl-diaminopimelate desuccinylase, EC 3.5.1.18
   H2O + N-Succinyl-LL-2,6-diaminoheptanedioate => LL-2,6-Diaminoheptanedioate + Succinate  (cytosol)
   Genes: WP_020527911.1 or WP_020529433.1 or WP_020531537.1

10. Diaminopimelate epimerase, EC 5.1.1.7
   LL-2,6-Diaminoheptanedioate <=> Meso-2,6-Diaminoheptanedioate  (cytosol)
   Genes: WP_020532806.1

11. Diaminopimelate decarboxylase, EC 4.1.1.20
   Meso-2,6-Diaminoheptanedioate + H+ => CO2 + L-Lysine  (cytosol)
   Genes: WP_020527336.1

12. Threonine synthase, EC 4.2.3.1
   H2O + O-Phospho-L-homoserine => Phosphate + L-Threonine  (cytosol)
   Genes: WP_020529393.1 or WP_020532273.1